gene08411-v1.0-hybrid targets
Fragaria vesca, PlantRegMap

Method: promoter motif matches that lie in conserved elements or pass the FunTFBS conservation filter

Targets with a functional binding site (FunTFBS) (51):
gene11226-v1.0-hybrid, gene15191-v1.0-hybrid, gene26633-v1.0-hybrid, gene09509-v1.0-hybrid, gene26048-v1.0-hybrid, gene13038-v1.0-hybrid, gene29159-v1.0-hybrid, gene28316-v1.0-hybrid, gene12538-v1.0-hybrid, gene32287-v1.0-hybrid, gene25979-v1.0-hybrid, gene15233-v1.0-hybrid, gene19811-v1.0-hybrid, gene13302-v1.0-hybrid, gene18977-v1.0-hybrid, gene06318-v1.0-hybrid, gene21037-v1.0-hybrid, gene01347-v1.0-hybrid, gene26634-v1.0-hybrid, gene30269-v1.0-hybrid, gene17867-v1.0-hybrid, gene29559-v1.0-hybrid, gene00693-v1.0-hybrid, gene12316-v1.0-hybrid, gene26388-v1.0-hybrid,
gene31553-v1.0-hybrid, gene26203-v1.0-hybrid, gene25733-v1.0-hybrid, gene29524-v1.0-hybrid, gene13619-v1.0-hybrid, gene23868-v1.0-hybrid, gene23461-v1.0-hybrid, gene17319-v1.0-hybrid, gene16378-v1.0-hybrid, gene08726-v1.0-hybrid, gene03954-v1.0-hybrid, gene23261-v1.0-hybrid, gene19792-v1.0-hybrid, gene25051-v1.0-hybrid, gene08764-v1.0-hybrid, gene13588-v1.0-hybrid, gene18320-v1.0-hybrid, gene14244-v1.0-hybrid, gene20339-v1.0-hybrid, gene30404-v1.0-hybrid, gene09792-v1.0-hybrid, gene03311-v1.0-hybrid, gene15923-v1.0-hybrid, gene13620-v1.0-hybrid, gene09508-v1.0-hybrid,
gene28315-v1.0-hybrid

Targets with a motif in a conserved element (153):
gene00207-v1.0-hybrid, gene00392-v1.0-hybrid, gene00650-v1.0-hybrid, gene00660-v1.0-hybrid, gene00783-v1.0-hybrid, gene00831-v1.0-hybrid, gene00860-v1.0-hybrid, gene00902-v1.0-hybrid, gene01153-v1.0-hybrid, gene01154-v1.0-hybrid, gene01602-v1.0-hybrid, gene01627-v1.0-hybrid, gene01787-v1.0-hybrid, gene01934-v1.0-hybrid, gene02502-v1.0-hybrid, gene02568-v1.0-hybrid, gene02610-v1.0-hybrid, gene02614-v1.0-hybrid, gene04271-v1.0-hybrid, gene04316-v1.0-hybrid, gene04784-v1.0-hybrid, gene05137-v1.0-hybrid, gene05400-v1.0-hybrid, gene05401-v1.0-hybrid, gene05407-v1.0-hybrid,
gene05619-v1.0-hybrid, gene05889-v1.0-hybrid, gene06142-v1.0-hybrid, gene06143-v1.0-hybrid, gene06288-v1.0-hybrid, gene06335-v1.0-hybrid, gene07464-v1.0-hybrid, gene07558-v1.0-hybrid, gene07572-v1.0-hybrid, gene07953-v1.0-hybrid, gene07997-v1.0-hybrid, gene08157-v1.0-hybrid, gene08194-v1.0-hybrid, gene08868-v1.0-hybrid, gene09000-v1.0-hybrid, gene09408-v1.0-hybrid, gene09507-v1.0-hybrid, gene09524-v1.0-hybrid, gene09542-v1.0-hybrid, gene09648-v1.0-hybrid, gene09854-v1.0-hybrid, gene10278-v1.0-hybrid, gene10470-v1.0-hybrid, gene10542-v1.0-hybrid, gene10732-v1.0-hybrid,
gene11106-v1.0-hybrid, gene11197-v1.0-hybrid, gene11352-v1.0-hybrid, gene11521-v1.0-hybrid, gene11625-v1.0-hybrid, gene11669-v1.0-hybrid, gene11892-v1.0-hybrid, gene12384-v1.0-hybrid, gene12822-v1.0-hybrid, gene12823-v1.0-hybrid, gene12921-v1.0-hybrid, gene13254-v1.0-hybrid, gene13394-v1.0-hybrid, gene13420-v1.0-hybrid, gene13845-v1.0-hybrid, gene14195-v1.0-hybrid, gene14545-v1.0-hybrid, gene14867-v1.0-hybrid, gene14999-v1.0-hybrid, gene15077-v1.0-hybrid, gene15082-v1.0-hybrid, gene15169-v1.0-hybrid, gene15224-v1.0-hybrid, gene15225-v1.0-hybrid, gene15408-v1.0-hybrid,
gene15630-v1.0-hybrid, gene15782-v1.0-hybrid, gene15915-v1.0-hybrid, gene16614-v1.0-hybrid, gene17376-v1.0-hybrid, gene17555-v1.0-hybrid, gene17652-v1.0-hybrid, gene17933-v1.0-hybrid, gene17965-v1.0-hybrid, gene17982-v1.0-hybrid, gene18005-v1.0-hybrid, gene18189-v1.0-hybrid, gene18264-v1.0-hybrid, gene18435-v1.0-hybrid, gene19158-v1.0-hybrid, gene20427-v1.0-hybrid, gene20798-v1.0-hybrid, gene20946-v1.0-hybrid, gene21048-v1.0-hybrid, gene21142-v1.0-hybrid, gene21282-v1.0-hybrid, gene21298-v1.0-hybrid, gene21375-v1.0-hybrid, gene21544-v1.0-hybrid, gene21545-v1.0-hybrid,
gene21749-v1.0-hybrid, gene22212-v1.0-hybrid, gene22275-v1.0-hybrid, gene22440-v1.0-hybrid, gene22521-v1.0-hybrid, gene22700-v1.0-hybrid, gene22945-v1.0-hybrid, gene22965-v1.0-hybrid, gene22993-v1.0-hybrid, gene23085-v1.0-hybrid, gene23478-v1.0-hybrid, gene23733-v1.0-hybrid, gene24056-v1.0-hybrid, gene24179-v1.0-hybrid, gene24192-v1.0-hybrid, gene24219-v1.0-hybrid, gene24271-v1.0-hybrid, gene24324-v1.0-hybrid, gene24626-v1.0-hybrid, gene25142-v1.0-hybrid, gene25596-v1.0-hybrid, gene26135-v1.0-hybrid, gene26308-v1.0-hybrid, gene26665-v1.0-hybrid, gene26666-v1.0-hybrid,
gene26825-v1.0-hybrid, gene26826-v1.0-hybrid, gene27164-v1.0-hybrid, gene27412-v1.0-hybrid, gene27832-v1.0-hybrid, gene28342-v1.0-hybrid, gene28642-v1.0-hybrid, gene28744-v1.0-hybrid, gene28781-v1.0-hybrid, gene29588-v1.0-hybrid, gene29595-v1.0-hybrid, gene29882-v1.0-hybrid, gene29887-v1.0-hybrid, gene30092-v1.0-hybrid, gene30211-v1.0-hybrid, gene30389-v1.0-hybrid, gene30439-v1.0-hybrid, gene30725-v1.0-hybrid, gene30834-v1.0-hybrid, gene30880-v1.0-hybrid, gene31462-v1.0-hybrid, gene31528-v1.0-hybrid, gene31796-v1.0-hybrid, gene31882-v1.0-hybrid, gene32175-v1.0-hybrid,
gene32657-v1.0-hybrid, gene34068-v1.0-hybrid, gene34495-v1.0-hybrid
